L-serine biosynthesis in Agromyces albus

Class: Amino-acid biosynthesis. Proteins placed by automatic annotation (unreviewed entries).

Sub-pathway: L-serine from 3-phospho-D-glycerate
Step 1 of 3: phosphoglycerate dehydrogenase (EC 1.1.1.95); 2-oxoglutarate reductase (EC 1.1.1.399). Genes: ESP51_12050 (A0A4Q2KXS0)
  (2R)-3-phosphoglycerate + NAD(+) = 3-phosphooxypyruvate + NADH + H(+) [RHEA:12641]
  (R)-2-hydroxyglutarate + NAD(+) = 2-oxoglutarate + NADH + H(+) [RHEA:49612]
Step 2 of 3: phosphoserine transaminase (EC 2.6.1.52). Genes: ESP51_14840 (A0A4Q2KW96)
  O-phospho-L-serine + 2-oxoglutarate = 3-phosphooxypyruvate + L-glutamate [RHEA:14329]
  4-(phosphooxy)-L-threonine + 2-oxoglutarate = (R)-3-hydroxy-2-oxo-4-phosphooxybutanoate + L-glutamate [RHEA:16573]
Step 3 of 3: phosphoserine phosphatase (EC 3.1.3.3). Genes: serB (ESP51_09260, A0A4Q2KYI1)
  O-phospho-D-serine + H2O = D-serine + phosphate [RHEA:24873]
  O-phospho-L-serine + H2O = L-serine + phosphate [RHEA:21208]
